Pyridoxine 5'-phosphate biosynthesis in Bacterioplanes sanyensis

Class: Cofactor biosynthesis. Proteins placed by automatic annotation (unreviewed entries).

Sub-pathway: pyridoxine 5'-phosphate from D-erythrose 4-phosphate
Step 2 of 5: 4-phosphoerythronate dehydrogenase (EC 1.1.1.290). Genes: pdxB (CHH28_13215, A0A222FKK6)
  4-phospho-D-erythronate + NAD(+) = (R)-3-hydroxy-2-oxo-4-phosphooxybutanoate + NADH + H(+) [RHEA:18829]
Step 3 of 5: phosphoserine transaminase (EC 2.6.1.52). Genes: serC (CHH28_17670, A0A222FQ75)
  O-phospho-L-serine + 2-oxoglutarate = 3-phosphooxypyruvate + L-glutamate [RHEA:14329]
  4-(phosphooxy)-L-threonine + 2-oxoglutarate = (R)-3-hydroxy-2-oxo-4-phosphooxybutanoate + L-glutamate [RHEA:16573]
Step 4 of 5: 4-hydroxythreonine-4-phosphate dehydrogenase (EC 1.1.1.262). Genes: pdxA (CHH28_01340, A0A222FE86)
  4-(phosphooxy)-L-threonine + NAD(+) = 3-amino-2-oxopropyl phosphate + CO2 + NADH [RHEA:32275]
Step 5 of 5: pyridoxine 5'-phosphate synthase (EC 2.6.99.2). Genes: pdxJ (CHH28_11165, A0A222FLV2)
  3-amino-2-oxopropyl phosphate + 1-deoxy-D-xylulose 5-phosphate = pyridoxine 5'-phosphate + phosphate + 2 H2O + H(+) [RHEA:15265]
